Target: Ptprf
Organism: Mus musculus (translated from human by orthology)
Evidence: text mining, prediction, high-throughput screens or automatic expansion of pathway diagrams; not curated as such by hand
Identifier: A2A8L5
Protein name: Receptor-type tyrosine-protein phosphatase F

Text-mined or predicted regulation:
Transcription factors without a cited paper, each regulates transcription of Ptprf: Atf3, Bhlhe40, Bmal1, Clock, Esr2, Grhl2, Hnf4g, Hsf1, Kdm5b, Klf4, Max, Maz, Mnt, Mxi1, Nr1h2, Nr2f1, Nr2f2, Pbx2, Prdm14, Snai2, Sox9, Tcf4, Tfap4, Thap1, Tp63, Usf1, Usf2, Vdr, Zbtb7a, Zeb1, Zfp644, Znf143, Znf740, Znf750 [ReMap, DoRothEA confidence D]; Cebpa [ARACNe-GTEx, PAZAR, DoRothEA confidence D]; Ctcf, Egr1, Esr1, Fos, Foxa1, Stat1 [PAZAR, DoRothEA confidence D]; E2f6, Zkscan1 [HOCOMOCO, ReMap, DoRothEA confidence C]; Gata3 [JASPAR, PAZAR, DoRothEA confidence C]; Hnf4a, Tfap2c, Znf263 [PAZAR, ReMap, DoRothEA confidence B]; Nr2f6, Rxra, Srebf2 [ARACNe-GTEx, ReMap, DoRothEA confidence C]; Tal1 [ENCODE-proximal]